Organism: Caldicellulosiruptor obsidiansis OB47. Proteins placed by automatic annotation (unreviewed entries).

Sub-pathway: (S)-lactate from pyruvate
Step 1 of 1: L-lactate dehydrogenase (EC 1.1.1.27). Genes: ldh (COB47_1726, D9TFN5)
  (S)-lactate + NAD(+) = pyruvate + NADH + H(+) [RHEA:23444]

Pathway: pyruvate fermentation to lactate (fermentation) in Caldicellulosiruptor obsidiansis OB47.
